L-homocysteine biosynthesis in Alterirhizorhabdus solaris

Class: Amino-acid biosynthesis. Proteins placed by automatic annotation (unreviewed entries).

Sub-pathway: L-homocysteine from S-adenosyl-L-homocysteine
Step 1 of 1: adenosylhomocysteinase (EC 3.13.2.1). Genes: ahcY (FOY91_12730, A0A558R1I4)
  S-adenosyl-L-homocysteine + H2O = L-homocysteine + adenosine [RHEA:21708]
